MapMan bin: Amino acid metabolism > biosynthesis > serine family > non-photorespiratory serine > phosphoserine aminotransferase
Species: Chenopodium quinoa
Database: MapMan bin assignment (PLAZA 5.0)
Identifier: 4.1.4.1.2
Parent bin: Amino acid metabolism > biosynthesis > serine family > non-photorespiratory serine

Genes assigned to this bin (1):
- AUR62029452
